Urea cycle in Tepidimonas taiwanensis

Class: Nitrogen metabolism. Proteins placed by automatic annotation (unreviewed entries).

Sub-pathway: L-ornithine and urea from L-arginine
Step 1 of 1: arginase (EC 3.5.3.1). Genes: rocF (Ttaiw_02514, A0A554WYW4)
  L-arginine + H2O = urea + L-ornithine [RHEA:20569]
